MapMan bin: Vesicle trafficking > exocytic trafficking > exocytosis regulation > regulatory protein (SCAMP)
Species: Eucalyptus grandis
Database: MapMan bin assignment (PLAZA 5.0)
Identifier: 22.5.2.2
Parent bin: Vesicle trafficking > exocytic trafficking > exocytosis regulation

Genes assigned to this bin (4):
- Eucgr.L01445
- LOC104424869 (secretory carrier-associated membrane protein 1)
- LOC104442382 (secretory carrier-associated membrane protein 4)
- LOC104445317 (secretory carrier-associated membrane protein 3)
